# Tyrosine metabolism - Teleopsis dalmanni (Malaysian stalk-eyed fly)
KEGG pathway tda00350
Organism: Teleopsis dalmanni (Malaysian stalk-eyed fly) (Eukaryotes > Animals > Insects > Diptera)
Genes are placed on KEGG's reference pathway by orthology. The organism may not use every step.
Class: Metabolism > Amino acid metabolism

## Tyrosine degradation, tyrosine => homogentisate (module M00044, complete in this genome)
1. L-Tyrosine <=> 3-(4-Hydroxyphenyl)pyruvate. L-Tyrosine + 2-Oxoglutarate <=> 3-(4-Hydroxyphenyl)pyruvate + L-Glutamate (R00734, EC 2.6.1.1, 2.6.1.5). Catalysed by tyrosine aminotransferase: Tat (119671803); aspartate aminotransferase, cytoplasmic: 119667779, 119668083, 119671938, 119672937; aspartate aminotransferase, mitochondrial: Got2 (119689616).
2. 3-(4-Hydroxyphenyl)pyruvate => Homogentisate. 3-(4-Hydroxyphenyl)pyruvate + Oxygen <=> Homogentisate + CO2 (R02521, EC 1.13.11.27). Catalysed by 4-hydroxyphenylpyruvate dioxygenase: 119668479.
3. Homogentisate => 4-Maleylacetoacetate. Homogentisate + Oxygen <=> 4-Maleylacetoacetate (R02519, EC 1.13.11.5). Catalysed by homogentisate 1,2-dioxygenase: hgo (119662526).
4. 4-Maleylacetoacetate <=> 4-Fumarylacetoacetate (R03181, EC 5.2.1.2). Catalysed by maleylacetoacetate isomerase: 119681873, 119683818, 119684646.
5. 4-Fumarylacetoacetate => Acetoacetate + Fumarate. Acetoacetate + Fumarate <=> 4-Fumarylacetoacetate + H2O (R01364, EC 3.7.1.2). Catalysed by fumarylacetoacetase: Faa (119672644).

## Catecholamine biosynthesis, tyrosine => dopamine => noradrenaline => adrenaline (module M00042, partly present)
1. L-Tyrosine => 3,4-Dihydroxy-L-phenylalanine. L-Tyrosine + Oxygen <=> 3,4-Dihydroxy-L-phenylalanine + H2O (R00731, EC 1.14.18.1). Catalysed by tyrosinase: 119674737, 119681538, 119683236. Alternatively: Tetrahydrobiopterin + L-Tyrosine + Oxygen <=> 3,4-Dihydroxy-L-phenylalanine + Dihydrobiopterin + H2O (R01815, EC 1.14.16.2). Catalysed by tyrosine 3-monooxygenase: ple (119675648).
2. 3,4-Dihydroxy-L-phenylalanine => Dopamine. 3,4-Dihydroxy-L-phenylalanine <=> Dopamine + CO2 (R02080, EC 4.1.1.28). Catalysed by aromatic-L-amino-acid/L-tryptophan decarboxylase: 119688029.
3. Dopamine => L-Noradrenaline. Dopamine + 2 Ascorbate + Oxygen <=> L-Noradrenaline + 2 Monodehydroascorbate + H2O (R02535, EC 1.14.17.1). Catalysed by dopamine beta-monooxygenase: Tbh (119669832).
4. L-Noradrenaline => L-Adrenaline. Reaction R02533. No gene is listed for this step.

## Further reactions
3,4-Dihydroxy-L-phenylalanine => 3,4-Dihydroxyphenylacetaldehyde. 3,4-Dihydroxy-L-phenylalanine + Oxygen + H2O <=> 3,4-Dihydroxyphenylacetaldehyde + CO2 + Ammonia + Hydrogen peroxide (R11916, EC 4.1.1.107). Catalysed by 3,4-dihydroxyphenylacetaldehyde synthase: 119669327, 119669339.
3,4-Dihydroxyphenylacetaldehyde => 3,4-Dihydroxyphenylacetate. 3,4-Dihydroxyphenylacetaldehyde + NAD+ + H2O <=> 3,4-Dihydroxyphenylacetate + NADH + H+ (R03300, EC 1.2.1.5). Catalysed by aldehyde dehydrogenase (NAD(P)+): Aldh-III (119683976).
3,4-Dihydroxyphenylacetaldehyde => 3,4-Dihydroxyphenylacetate. 3,4-Dihydroxyphenylacetaldehyde + NADP+ + H2O <=> 3,4-Dihydroxyphenylacetate + NADPH + H+ (R03302, EC 1.2.1.5). Catalysed by aldehyde dehydrogenase (NAD(P)+): Aldh-III.
L-Dopachrome <=> 5,6-Dihydroxyindole-2-carboxylate (R03673, EC 5.3.3.12). Catalysed by dopachrome tautomerase: 119679901.
5,6-Dihydroxyindole => Indole-5,6-quinone. 2 5,6-Dihydroxyindole + Oxygen <=> 2 Indole-5,6-quinone + 2 H2O (R04884, EC 1.14.18.1). Catalysed by tyrosinase: 119674737, 119681538, 119683236.
L-Tyrosine => Tyramine. L-Tyrosine <=> Tyramine + CO2 (R00736, EC 4.1.1.28). Catalysed by aromatic-L-amino-acid/L-tryptophan decarboxylase: 119688029.
Tyramine => 4-Hydroxyphenylacetaldehyde. Tyramine + H2O + Oxygen <=> 4-Hydroxyphenylacetaldehyde + Ammonia + Hydrogen peroxide (R02382, EC 1.4.3.4). Catalysed by monoamine oxidase: shps (119688307).
4-Hydroxyphenylacetaldehyde <=> 4-Hydroxyphenylacetate. 4-Hydroxyphenylacetaldehyde + NAD+ + H2O <=> 4-Hydroxyphenylacetate + NADH + H+ (R02695, EC 1.2.1.5). Catalysed by aldehyde dehydrogenase (NAD(P)+): Aldh-III.
3-Fumarylpyruvate => Pyruvate + Fumarate. 3-Fumarylpyruvate + H2O <=> Fumarate + Pyruvate (R01085, EC 3.7.1.5). Catalysed by acylpyruvate hydrolase: 119677798.
4-Hydroxyphenylacetaldehyde <=> 4-Hydroxyphenylacetate. 4-Hydroxyphenylacetaldehyde + NADP+ + H2O <=> 4-Hydroxyphenylacetate + NADPH + H+ (R02697, EC 1.2.1.5). Catalysed by aldehyde dehydrogenase (NAD(P)+): Aldh-III.
L-Tyrosine => Dopaquinone. 3,4-Dihydroxy-L-phenylalanine + L-Tyrosine + Oxygen <=> Dopaquinone + 3,4-Dihydroxy-L-phenylalanine + H2O (R02078, EC 1.14.18.1). Catalysed by tyrosinase: 119674737, 119681538, 119683236.
Dopamine => 3,4-Dihydroxyphenylacetaldehyde. Dopamine + H2O + Oxygen <=> 3,4-Dihydroxyphenylacetaldehyde + Ammonia + Hydrogen peroxide (R04300, EC 1.4.3.4). Catalysed by monoamine oxidase: shps.
3-Methoxytyramine => 3-Methoxy-4-hydroxyphenylacetaldehyde. 3-Methoxytyramine + H2O + Oxygen <=> 3-Methoxy-4-hydroxyphenylacetaldehyde + Hydrogen peroxide + Ammonia (R04890, EC 1.4.3.4). Catalysed by monoamine oxidase: shps.
3-Methoxy-4-hydroxyphenylacetaldehyde => Homovanillate. 3-Methoxy-4-hydroxyphenylacetaldehyde + NAD+ + H2O <=> Homovanillate + NADH + H+ (R04888, EC 1.2.1.5). Catalysed by aldehyde dehydrogenase (NAD(P)+): Aldh-III.
3-Methoxy-4-hydroxyphenylacetaldehyde => Homovanillate. 3-Methoxy-4-hydroxyphenylacetaldehyde + NADP+ + H2O <=> Homovanillate + NADPH + H+ (R04889, EC 1.2.1.5). Catalysed by aldehyde dehydrogenase (NAD(P)+): Aldh-III.
L-Noradrenaline => 3,4-Dihydroxymandelaldehyde. L-Noradrenaline + H2O + Oxygen <=> 3,4-Dihydroxymandelaldehyde + Ammonia + Hydrogen peroxide (R02532, EC 1.4.3.4). Catalysed by monoamine oxidase: shps.
3,4-Dihydroxymandelaldehyde <=> 3,4-Dihydroxymandelate. 3,4-Dihydroxymandelaldehyde + NAD+ + H2O <=> 3,4-Dihydroxymandelate + NADH + H+ (R04882, EC 1.2.1.5). Catalysed by aldehyde dehydrogenase (NAD(P)+): Aldh-III.
3,4-Dihydroxymandelaldehyde <=> 3,4-Dihydroxymandelate. 3,4-Dihydroxymandelaldehyde + NADP+ + H2O <=> 3,4-Dihydroxymandelate + NADPH + H+ (R04883, EC 1.2.1.5). Catalysed by aldehyde dehydrogenase (NAD(P)+): Aldh-III.
L-Normetanephrine => 3-Methoxy-4-hydroxyphenylglycolaldehyde. L-Normetanephrine + H2O + Oxygen <=> 3-Methoxy-4-hydroxyphenylglycolaldehyde + Ammonia + Hydrogen peroxide (R04893, EC 1.4.3.4). Catalysed by monoamine oxidase: shps.
3-Methoxy-4-hydroxyphenylglycolaldehyde => 3-Methoxy-4-hydroxymandelate. 3-Methoxy-4-hydroxyphenylglycolaldehyde + NAD+ + H2O <=> 3-Methoxy-4-hydroxymandelate + NADH + H+ (R04891, EC 1.2.1.5). Catalysed by aldehyde dehydrogenase (NAD(P)+): Aldh-III.
3-Methoxy-4-hydroxyphenylglycolaldehyde => 3-Methoxy-4-hydroxymandelate. 3-Methoxy-4-hydroxyphenylglycolaldehyde + NADP+ + H2O <=> 3-Methoxy-4-hydroxymandelate + NADPH + H+ (R04892, EC 1.2.1.5). Catalysed by aldehyde dehydrogenase (NAD(P)+): Aldh-III.
L-Adrenaline => 3,4-Dihydroxymandelaldehyde. L-Adrenaline + H2O + Oxygen <=> 3,4-Dihydroxymandelaldehyde + Methylamine + Hydrogen peroxide (R02919, EC 1.4.3.4). Catalysed by monoamine oxidase: shps.
L-Metanephrine => 3-Methoxy-4-hydroxyphenylglycolaldehyde. L-Metanephrine + H2O + Oxygen <=> 3-Methoxy-4-hydroxyphenylglycolaldehyde + Hydrogen peroxide + Methylamine (R04894, EC 1.4.3.4). Catalysed by monoamine oxidase: shps.
3,4-Dihydroxyphenylethyleneglycol <=> 3,4-Dihydroxymandelaldehyde. 3,4-Dihydroxyphenylethyleneglycol + NAD+ <=> 3,4-Dihydroxymandelaldehyde + NADH + H+ (R04880, EC 1.1.1.1). Catalysed by alcohol dehydrogenase: 119671191; S-(hydroxymethyl)glutathione dehydrogenase / alcohol dehydrogenase: 119678579, 119680637, 119680766, 119680844, 119683933, 119685732.

## Other genes on the map
119674230: tyrosine decarboxylase-like [K22329; EC 4.1.1.25]
Tdc2 (119684975): aromatic-L-amino-acid decarboxylase [K22329; EC 4.1.1.25]

## Modules complete in this genome
Tyrosine degradation, tyrosine => homogentisate (M00044)
